# Pyrimidine metabolism - Geobacillus kaustophilus
KEGG pathway gka00240
Organism: Geobacillus kaustophilus (Prokaryotes > Bacteria > Bacilli > Geobacillus)
Derived from the reference map by orthology, which does not show that the pathway is active here.
Class: Metabolism > Nucleotide metabolism

Pyrimidine degradation, uracil => beta-alanine, thymine => 3-aminoisobutanoate (module M00046, complete in this genome):
1) Uracil <=> 5,6-Dihydrouracil. 5,6-Dihydrouracil + NAD+ <=> Uracil + NADH + H+ (R00977, EC 1.3.1.1). Catalysed by dihydropyrimidine dehydrogenase (NAD+) subunit PreT: GK1421; dihydropyrimidine dehydrogenase (NAD+) subunit PreA: GK1422.
2) 5,6-Dihydrouracil <=> 3-Ureidopropionate. 5,6-Dihydrouracil + H2O <=> 3-Ureidopropionate (R02269, EC 3.5.2.2). Catalysed by dihydropyrimidinase: GK1423.
3) 3-Ureidopropionate => beta-Alanine. 3-Ureidopropionate + H2O <=> beta-Alanine + CO2 + Ammonia (R00905, EC 3.5.1.6). Catalysed by beta-ureidopropionase: GK1420; beta-ureidopropionase / N-carbamoyl-L-amino-acid hydrolase: GK3252.
4) New starting compound: Thymine <=> (R)-5,6-Dihydrothymine. (R)-5,6-Dihydrothymine + NAD+ <=> Thymine + NADH + H+ (R11026, EC 1.3.1.1). Catalysed by dihydropyrimidine dehydrogenase (NAD+) subunit PreT: GK1421; dihydropyrimidine dehydrogenase (NAD+) subunit PreA: GK1422.
5) (R)-5,6-Dihydrothymine <=> (R)-3-Ureidoisobutyrate. (R)-5,6-Dihydrothymine + H2O <=> (R)-3-Ureidoisobutyrate (R03055, EC 3.5.2.2). Catalysed by dihydropyrimidinase: GK1423.
6) (R)-3-Ureidoisobutyrate => (R)-3-Amino-2-methylpropanoate. (R)-3-Ureidoisobutyrate + H2O <=> (R)-3-Amino-2-methylpropanoate + CO2 + Ammonia (R04666, EC 3.5.1.6). Catalysed by beta-ureidopropionase: GK1420; beta-ureidopropionase / N-carbamoyl-L-amino-acid hydrolase: GK3252.

Pyrimidine ribonucleotide biosynthesis, UMP => UDP/UTP,CDP/CTP (module M00052, complete in this genome):
1) UMP <=> UDP. ATP + UMP <=> ADP + UDP (R00158, EC 2.7.4.22). Catalysed by uridylate kinase: smbA (GK1251).
2) UDP <=> UTP. ATP + UDP <=> ADP + UTP (R00156, EC 2.7.4.6). Catalysed by nucleoside-diphosphate kinase: ndk (GK2209).
3) UTP => CTP. ATP + UTP + Ammonia <=> ADP + Orthophosphate + CTP (R00571, EC 6.3.4.2). Catalysed by CTP synthase: GK3389. Alternatively: ATP + UTP + L-Glutamine + H2O <=> ADP + Orthophosphate + CTP + L-Glutamate (R00573, EC 6.3.4.2). Catalysed by CTP synthase: GK3389.
4) CTP <=> CDP. ATP + CDP <=> ADP + CTP (R00570, EC 2.7.4.6). Catalysed by nucleoside-diphosphate kinase: ndk.

Deoxyribonucleotide biosynthesis, ADP/GDP/CDP/UDP => dATP/dGTP/dCTP/dUTP (module M00053, complete in this genome):
1) ADP => dADP. dADP + Thioredoxin disulfide + H2O <=> Thioredoxin + ADP (R02017, EC 1.17.4.1). Catalysed by ribonucleoside-diphosphate reductase alpha chain: GK0911, GK2419; ribonucleoside-diphosphate reductase beta chain: GK0912, GK2771, GKP26.
2) dADP => dATP. ATP + dADP <=> ADP + dATP (R01137, EC 2.7.4.6). Catalysed by nucleoside-diphosphate kinase: ndk.
3) New starting compound: GDP => dGDP. dGDP + Thioredoxin disulfide + H2O <=> GDP + Thioredoxin (R02019, EC 1.17.4.1). Catalysed by ribonucleoside-diphosphate reductase alpha chain: GK0911, GK2419; ribonucleoside-diphosphate reductase beta chain: GK0912, GK2771, GKP26.
4) dGDP => dGTP. ATP + dGDP <=> ADP + dGTP (R01857, EC 2.7.4.6). Catalysed by nucleoside-diphosphate kinase: ndk.
5) New starting compound: CDP => dCDP. dCDP + Thioredoxin disulfide + H2O <=> Thioredoxin + CDP (R02024, EC 1.17.4.1). Catalysed by ribonucleoside-diphosphate reductase alpha chain: GK0911, GK2419; ribonucleoside-diphosphate reductase beta chain: GK0912, GK2771, GKP26.
6) dCDP <=> dCTP. ATP + dCDP <=> ADP + dCTP (R02326, EC 2.7.4.6). Catalysed by nucleoside-diphosphate kinase: ndk.
7) New starting compound: UDP => dUDP. dUDP + Thioredoxin disulfide + H2O <=> Thioredoxin + UDP (R02018, EC 1.17.4.1). Catalysed by ribonucleoside-diphosphate reductase alpha chain: GK0911, GK2419; ribonucleoside-diphosphate reductase beta chain: GK0912, GK2771, GKP26.
8) dUDP <=> dUTP. ATP + dUDP <=> ADP + dUTP (R02331, EC 2.7.4.6). Catalysed by nucleoside-diphosphate kinase: ndk.

De novo pyrimidine biosynthesis, glutamine (+ PRPP) => UMP (module M00051, partly present):
1) L-Glutamine => Carbamoyl phosphate. 2 ATP + L-Glutamine + HCO3- + H2O <=> 2 ADP + Orthophosphate + L-Glutamate + Carbamoyl phosphate (R00575, EC 6.3.5.5). Catalysed by carbamoyl-phosphate synthase large subunit: GK0795, GK1152; carbamoyl-phosphate synthase small subunit: GK0794, GK1151.
2) Carbamoyl phosphate => N-Carbamoyl-L-aspartate. Carbamoyl phosphate + L-Aspartate <=> Orthophosphate + N-Carbamoyl-L-aspartate (R01397, EC 2.1.3.2). Catalysed by aspartate carbamoyltransferase catalytic subunit: pyrB (GK1149).
3) N-Carbamoyl-L-aspartate <=> (S)-Dihydroorotate. (S)-Dihydroorotate + H2O <=> N-Carbamoyl-L-aspartate (R01993, EC 3.5.2.3). Catalysed by dihydroorotase: pyrC (GK1150).
4) (S)-Dihydroorotate <=> Orotate. (S)-Dihydroorotate + NAD+ <=> Orotate + H+ + NADH (R01869, EC 1.3.1.14). Catalysed by dihydroorotate dehydrogenase electron transfer subunit: pyrK (GK1153); dihydroorotate dehydrogenase (NAD+) catalytic subunit: pyrD (GK1154).
5) Orotate + 5-Phospho-alpha-D-ribose 1-diphosphate <=> Orotidine 5'-phosphate. Orotidine 5'-phosphate + Diphosphate <=> Orotate + 5-Phospho-alpha-D-ribose 1-diphosphate (R01870, EC 2.4.2.10). Catalysed by orotate phosphoribosyltransferase: GK1157.
6) Orotidine 5'-phosphate => UMP. Orotidine 5'-phosphate <=> UMP + CO2 (R00965, EC 4.1.1.23). Catalysed by orotidine-5'-phosphate decarboxylase: GK1155.

Pyrimidine deoxyribonucleotide biosynthesis, UDP => dTTP (module M00938, partly present):
1) UDP => dUDP. Reaction R02018 (GK0911, GK2419, GK0912, GK2771, GKP26), as in step 7 of module M00053.
2) dUDP <=> dUTP. Reaction R02331 (ndk), as in step 8 of module M00053.
3) dUTP => dUMP. Reaction R02100. No gene is listed for this step.
4) dUMP => dTMP. dUMP + 5,10-Methylenetetrahydrofolate <=> Dihydrofolate + dTMP (R02101, EC 2.1.1.45). Catalysed by thymidylate synthase: GK1776.
5) dTMP => dTDP. ATP + dTMP <=> ADP + dTDP (R02094, EC 2.7.4.9). Catalysed by dTMP kinase: GK0024.
6) dTDP <=> dTTP. ATP + dTDP <=> ADP + dTTP (R02093, EC 2.7.4.6). Catalysed by nucleoside-diphosphate kinase: ndk.

Further reactions:
- Uracil => UMP. UMP + Diphosphate <=> Uracil + 5-Phospho-alpha-D-ribose 1-diphosphate (R00966, EC 2.4.2.9). Catalysed by uracil phosphoribosyltransferase: GK3368; pyrimidine operon attenuation protein / uracil phosphoribosyltransferase: pyrimidine operon regulatory protein (GK1147).
- UMP => Uridine. UMP + H2O <=> Uridine + Orthophosphate (R00963, EC 3.1.3.5). Catalysed by 5'-nucleotidase: GK1763.
- Uridine => UMP. ATP + Uridine <=> ADP + UMP (R00964, EC 2.7.1.48). Catalysed by uridine kinase: GK0179, GK2548.
- Uracil <=> Pseudouridine 5'-phosphate. Uracil + D-Ribose 5-phosphate <=> Pseudouridine 5'-phosphate + H2O (R01055, EC 4.2.1.70). Catalysed by pseudouridylate synthase: GK1373.
- Uridine => UMP. UTP + Uridine <=> UDP + UMP (R00967). Catalysed by uridine kinase: GK0179, GK2548.
- Uridine => UMP. GTP + Uridine <=> GDP + UMP (R00968, EC 2.7.1.48). Catalysed by uridine kinase: GK0179, GK2548.
- Uridine => UMP. ITP + Uridine <=> IDP + UMP (R00970). Catalysed by uridine kinase: GK0179, GK2548.
- Uridine <=> Uracil. Uridine + Orthophosphate <=> Uracil + alpha-D-Ribose 1-phosphate (R01876, EC 2.4.2.2). Catalysed by pyrimidine-nucleoside phosphorylase: GK2312.
- Uridine => UMP. dGTP + Uridine <=> dGDP + UMP (R01880). Catalysed by uridine kinase: GK0179, GK2548.
- Uridine => UMP. dTTP + Uridine <=> dTDP + UMP (R02097). Catalysed by uridine kinase: GK0179, GK2548.
- Uridine => UMP. dCTP + Uridine <=> dCDP + UMP (R02327). Catalysed by uridine kinase: GK0179, GK2548.
- Uridine => UMP. dUTP + Uridine <=> dUDP + UMP (R02332). Catalysed by uridine kinase: GK0179, GK2548.
- dUMP => dUDP. ATP + dUMP <=> ADP + dUDP (R02098, EC 2.7.4.9). Catalysed by dTMP kinase: GK0024.
- dUMP => Deoxyuridine. dUMP + H2O <=> Deoxyuridine + Orthophosphate (R02102, EC 3.1.3.5). Catalysed by 5'-nucleotidase: GK1763.
- Deoxyuridine => dUMP. ATP + Deoxyuridine <=> ADP + dUMP (R02099, EC 2.7.1.21). Catalysed by thymidine kinase: GK3380.
- Deoxyuridine <=> Uracil. Deoxyuridine + Orthophosphate <=> Uracil + 2-Deoxy-D-ribose 1-phosphate (R02484, EC 2.4.2.2). Catalysed by pyrimidine-nucleoside phosphorylase: GK2312.
- dTMP => Thymidine. dTMP + H2O <=> Thymidine + Orthophosphate (R01569, EC 3.1.3.5). Catalysed by 5'-nucleotidase: GK1763.
- Thymidine => dTMP. ATP + Thymidine <=> ADP + dTMP (R01567, EC 2.7.1.21). Catalysed by thymidine kinase: GK3380.
- Thymidine <=> Thymine + 2-Deoxy-D-ribose 1-phosphate. Thymidine + Orthophosphate <=> Thymine + 2-Deoxy-D-ribose 1-phosphate (R01570, EC 2.4.2.2). Catalysed by pyrimidine-nucleoside phosphorylase: GK2312.
- dTTP => dTMP. dTTP + H2O <=> dTMP + Diphosphate (R11323, EC 3.6.1.-). Catalysed by nucleoside triphosphate pyrophosphatase: GK2619.
- UTP => UMP. UTP + H2O <=> UMP + Diphosphate (R00662, EC 3.6.1.-). Catalysed by nucleoside triphosphate pyrophosphatase: GK2619.
- CTP => CMP. CTP + H2O <=> CMP + Diphosphate (R00515, EC 3.6.1.-). Catalysed by nucleoside triphosphate pyrophosphatase: GK2619.
- Cytosine <=> Cytidine. Cytidine + Orthophosphate <=> Cytosine + alpha-D-Ribose 1-phosphate (R02296, EC 2.4.2.2). Catalysed by pyrimidine-nucleoside phosphorylase: GK2312.
- Cytidine => CMP. ATP + Cytidine <=> ADP + CMP (R00513, EC 2.7.1.48). Catalysed by uridine kinase: GK0179, GK2548.
- CMP => Cytidine. CMP + H2O <=> Cytidine + Orthophosphate (R00511, EC 3.1.3.5). Catalysed by 5'-nucleotidase: GK1763.
- Cytidine => CMP. UTP + Cytidine <=> UDP + CMP (R00516). Catalysed by uridine kinase: GK0179, GK2548.
- CMP <=> CDP. ATP + CMP <=> ADP + CDP (R00512, EC 2.7.4.25). Catalysed by CMP/dCMP kinase: GK2227.
- dCMP => dUMP. dCMP + H2O <=> dUMP + Ammonia (R01663, EC 3.5.4.12). Catalysed by dCMP deaminase: comEB (GK2516).
- dCMP => Deoxycytidine. dCMP + H2O <=> Deoxycytidine + Orthophosphate (R01664, EC 3.1.3.5). Catalysed by 5'-nucleotidase: GK1763.
- dCMP <=> dCDP. ATP + dCMP <=> ADP + dCDP (R01665, EC 2.7.4.25). Catalysed by CMP/dCMP kinase: GK2227.
- 2'-Deoxy-5-hydroxymethylcytidine-5'-diphosphate => 2'-Deoxy-5-hydroxymethylcytidine-5'-triphosphate. 2'-Deoxy-5-hydroxymethylcytidine-5'-diphosphate + ATP <=> 2'-Deoxy-5-hydroxymethylcytidine-5'-triphosphate + ADP (R00139, EC 2.7.4.6). Catalysed by nucleoside-diphosphate kinase: ndk.
- Deoxycytidine => Deoxyuridine. Deoxycytidine + H2O <=> Deoxyuridine + Ammonia (R02485, EC 3.5.4.5). Catalysed by cytidine deaminase: GK2489.
- Cytidine => CMP. GTP + Cytidine <=> GDP + CMP (R00517, EC 2.7.1.48). Catalysed by uridine kinase: GK0179, GK2548.
- Cytidine => CMP. dATP + Cytidine <=> dADP + CMP (R01548). Catalysed by uridine kinase: GK0179, GK2548.
- Cytidine => Uridine. Cytidine + H2O <=> Uridine + Ammonia (R01878, EC 3.5.4.5). Catalysed by cytidine deaminase: GK2489.
- Cytidine => CMP. dGTP + Cytidine <=> dGDP + CMP (R02091). Catalysed by uridine kinase: GK0179, GK2548.
- Cytidine => CMP. dCTP + Cytidine <=> dCDP + CMP (R02371). Catalysed by uridine kinase: GK0179, GK2548.
- Cytidine => CMP. dUTP + Cytidine <=> dUDP + CMP (R02372). Catalysed by uridine kinase: GK0179, GK2548.
- 2',3'-Cyclic UMP => 3'-UMP. 2',3'-Cyclic UMP + H2O <=> 3'-UMP (R03538, EC 3.1.4.16). Catalysed by 2',3'-cyclic-nucleotide 2'-phosphodiesterase / 3'-nucleotidase: GK3182; 2',3'-cyclic-nucleotide 2'-phosphodiesterase: GK1298.
- 3'-UMP => Uridine. 3'-UMP + H2O <=> Uridine + Orthophosphate (R01877, EC 3.1.3.6). Catalysed by 2',3'-cyclic-nucleotide 2'-phosphodiesterase / 3'-nucleotidase: GK3182.
- 2',3'-Cyclic CMP => 3'-CMP. 2',3'-Cyclic CMP + H2O <=> 3'-CMP (R03929, EC 3.1.4.16). Catalysed by 2',3'-cyclic-nucleotide 2'-phosphodiesterase / 3'-nucleotidase: GK3182; 2',3'-cyclic-nucleotide 2'-phosphodiesterase: GK1298.
- 3'-CMP => Cytidine. 3'-CMP + H2O <=> Cytidine + Orthophosphate (R02370, EC 3.1.3.6). Catalysed by 2',3'-cyclic-nucleotide 2'-phosphodiesterase / 3'-nucleotidase: GK3182.

Modules complete in this genome:
- Pyrimidine degradation, uracil => beta-alanine, thymine => 3-aminoisobutanoate (M00046)
- Pyrimidine ribonucleotide biosynthesis, UMP => UDP/UTP,CDP/CTP (M00052)
- Deoxyribonucleotide biosynthesis, ADP/GDP/CDP/UDP => dATP/dGTP/dCTP/dUTP (M00053)
